Organism: Epidermidibacterium keratini EPI-7, genome GCF_009834025.1 (Actinomycetota); 1 of 7 orthologous groups of one pathway present.

- DotG, Type IVB secretion/DNA transfer system protein DotG/IcmE, contains pentapeptide repeats (COG1357): EK0264_RS10140 (WP_159545272.1, 201 aa)
Not found in this genome: DotC (COG6034), DotD (COG6035), DotE (COG6036), DotF (COG6037), DotH (COG6038), DotN (COG6039)

Pathway or system: Type IVB secretion/DNA transfer system.
